Organism: Methylobacterium tarhaniae. Proteins placed by automatic annotation (unreviewed entries).

Sub-pathway: acetoacetate and fumarate from L-phenylalanine
Step 4 of 6: homogentisate 1,2-dioxygenase (EC 1.13.11.5). Genes: hmgA (VQ03_01055, A0A0J6VZV9)
  homogentisate + O2 = 4-maleylacetoacetate + H(+) [RHEA:15449]

Not placed at a step:
Other members. Genes: VQ03_19920 (A0A0J6SP05), VQ03_01050 (A0A0J6TC18)

Pathway: L-phenylalanine degradation (amino-acid degradation) in Methylobacterium tarhaniae.
